MapMan bin: Protein translocation > peroxisome > importomer translocation system > cargo-receptor docking complex
Species: Solanum tuberosum
Database: MapMan bin assignment (PLAZA 5.0)
Identifier: 23.4.1.2
Parent bin: Protein translocation > peroxisome > importomer translocation system
Child terms with annotated genes: Protein translocation > peroxisome > importomer translocation system > cargo-receptor docking complex > component Pex13 (2); Protein translocation > peroxisome > importomer translocation system > cargo-receptor docking complex > component Pex14 (2)

Protein translocation > peroxisome > importomer translocation system > cargo-receptor docking complex > component Pex13 (2):
- PGSC0003DMG400020552
- PGSC0003DMG400020658

Protein translocation > peroxisome > importomer translocation system > cargo-receptor docking complex > component Pex14 (2):
- LOC102594440 (peroxisomal membrane protein PEX14-like)
- PGSC0003DMG400024502
